Organism: Candidatus Nitrosopumilus koreensis AR1. Proteins placed by automatic annotation (unreviewed entries).

Member: ribonucleoside-diphosphate reductase (EC 1.17.4.1). Genes: NKOR_08855 (K0B8Z4)
  a 2'-deoxyribonucleoside 5'-diphosphate + [thioredoxin]-disulfide + H2O = a ribonucleoside 5'-diphosphate + [thioredoxin]-dithiol [RHEA:23252]

Pathway: DNA replication (genetic information processing) in Candidatus Nitrosopumilus koreensis AR1.
